Transport in Lachancea kluyveri
Subsystem of iPN730 (YeastsModels), a genome-scale metabolic model of Lachancea kluyveri. It holds 27 reactions and 15 genes.
The model file names no subsystems; reactions are grouped by the subsystem or pathway that their identifiers have in BiGG, VMH, KEGG or MetaCyc, so a group may be only a fragment of its pathway.

- L_Aspartate [extra_organism] + H plus [extra_organism] ⇌ L_Aspartate [cytosol] + H plus [cytosol]. L aspartate reversible transport via proton symport, encoded by PCCGCIGL_02514 or PCCGCIGL_06394 or PCCGCIGL_02805.
- L_Asparagine [extra_organism] + H plus [extra_organism] ⇌ L_Asparagine [cytosol] + H plus [cytosol]. L asparagine reversible transport via proton symport, encoded by PCCGCIGL_06394 or PCCGCIGL_02805 or PCCGCIGL_01675.
- H plus [extra_organism] + L_Tryptophan [extra_organism] ⇌ H plus [cytosol] + L_Tryptophan [cytosol]. L tryptophan reversible transport via proton symport, encoded by PCCGCIGL_02704 or PCCGCIGL_02701 or PCCGCIGL_02805.
- H plus [extra_organism] + L_Phenylalanine [extra_organism] ⇌ H plus [cytosol] + L_Phenylalanine [cytosol]. L phenylalanine reversible transport via proton symport, encoded by PCCGCIGL_02704 or PCCGCIGL_02805 or PCCGCIGL_01675.
- H plus [extra_organism] + L_Tyrosine [extra_organism] ⇌ H plus [cytosol] + L_Tyrosine [cytosol]. L tyrosine reversible transport via proton symport, encoded by PCCGCIGL_02704 or PCCGCIGL_02701 or PCCGCIGL_02805 or PCCGCIGL_01675.
- L_Glutamate [extra_organism] + H plus [extra_organism] ⇌ L_Glutamate [cytosol] + H plus [cytosol]. L glutamate transport via proton symport reversible, encoded by PCCGCIGL_02514 or PCCGCIGL_06394 or PCCGCIGL_06628 or PCCGCIGL_02805 or PCCGCIGL_01675.
- H plus [extra_organism] + L_Valine [extra_organism] ⇌ H plus [cytosol] + L_Valine [cytosol]. L valine reversible transport via proton symport, encoded by PCCGCIGL_02704 or PCCGCIGL_02701 or PCCGCIGL_02805 or PCCGCIGL_01675.
- H plus [extra_organism] + L_Isoleucine [extra_organism] ⇌ H plus [cytosol] + L_Isoleucine [cytosol]. L isoleucine reversible transport via proton symport, encoded by PCCGCIGL_02704 or PCCGCIGL_02701 or PCCGCIGL_02805 or PCCGCIGL_01675.
- H plus [extra_organism] + L_Histidine [extra_organism] ⇌ H plus [cytosol] + L_Histidine [cytosol]. L histidine reversible transport via proton symport, encoded by PCCGCIGL_02701 or PCCGCIGL_02805 or PCCGCIGL_06338 or PCCGCIGL_01675.
- H plus [extra_organism] + L_Threonine [extra_organism] ⇌ H plus [cytosol] + L_Threonine [cytosol]. L threonine reversible transport via proton symport, encoded by PCCGCIGL_02701 or PCCGCIGL_02805 or PCCGCIGL_01675.
- H plus [extra_organism] + L_Leucine [extra_organism] ⇌ H plus [cytosol] + L_Leucine [cytosol]. L leucine reversible transport via proton symport, encoded by PCCGCIGL_02704 or PCCGCIGL_02701 or PCCGCIGL_02805 or PCCGCIGL_01675.
- H plus [extra_organism] + L_Serine [extra_organism] ⇌ H plus [cytosol] + L_Serine [cytosol]. L serine reversible transport via proton symport, encoded by PCCGCIGL_02514 or PCCGCIGL_06394 or PCCGCIGL_02805 or PCCGCIGL_01675.
- H plus [extra_organism] + L_Inositol [extra_organism] → H plus [cytosol] + L_Inositol [cytosol]. inositol transport in via proton symport, encoded by PCCGCIGL_02207 or PCCGCIGL_02207.
- Galactose [extra_organism] + H plus [extra_organism] → Galactose [cytosol] + H plus [cytosol]. D galactose transport in via proton symport, encoded by PCCGCIGL_01508 or PCCGCIGL_06628 or PCCGCIGL_02106.
- Adenosine [extra_organism] + H plus [extra_organism] → Adenosine [cytosol] + H plus [cytosol]. adenosine transport in via proton symport, encoded by PCCGCIGL_01363.
- Cytidine [extra_organism] + H plus [extra_organism] → Cytidine [cytosol] + H plus [cytosol]. cytidine transport in via proton symport, encoded by PCCGCIGL_01363.
- H plus [extra_organism] + Uracil [extra_organism] → H plus [cytosol] + Uracil [cytosol]. uracil transport in via proton symport, encoded by PCCGCIGL_02371.
- Cytosine [extra_organism] + H plus [extra_organism] → Cytosine [cytosol] + H plus [cytosol]. cytosine transport in via proton symport, encoded by PCCGCIGL_04968 or PCCGCIGL_08193.
- H plus [extra_organism] + Mannan [extra_organism] → H plus [cytosol] + Mannan [cytosol]. Mannan transport via proton symport, encoded by unknown gene.
- Acyl CoA [extra_organism] ⇌ Acyl CoA [cytosol]. Acyl Coenzyme A transport, encoded by unknown gene.
- CoA [cytosol] → CoA [extra_organism]. CoA transporter, encoded by unknown gene.
- H plus [extra_organism] + Riboflavin [extra_organism] → H plus [cytosol] + Riboflavin [cytosol]. riboflavin transport in via proton symport, encoded by unknown gene.
- NH4 plus [cytosol] ⇌ Ammonia [mitochondria]. Ammonium transporter Cytosol-Mitochondria, no gene assigned.
- Isobutyl_alcohol [cytosol] ⇌ Isobutyl_alcohol [extra_organism]. Isobutanol Export, no gene assigned.
- Ethanol [cytosol] ⇌ Ethanol [extra_organism]. Ethanol Export, no gene assigned.
- Ethyl Acetate [cytosol] ⇌ Ethyl Acetate [extra_organism]. Ethyl Acetate export, no gene assigned.
- 3-Hydroxypropionate [cytosol] ⇌ 3Hydroxypropionate_extracellular [extra_organism]. 3Hydroxypropionate exchange, no gene assigned.